Base excision repair - Proteus columbae
KEGG pathway pcol03410
Organism: Proteus columbae (Prokaryotes > Bacteria > Enterobacteria > Proteus)
Genes are placed on KEGG's reference pathway by orthology. The organism may not use every step.
Only part of this genome's gene assignments is listed here.
Class: Genetic Information Processing > Replication and repair

Genes:
  xthA (F1325_10615): exodeoxyribonuclease III [K01142; EC 3.1.11.2]
  F1325_07145: deoxyribonuclease IV [K01151; EC 3.1.21.2]
  F1325_17795: DNA-3-methyladenine glycosylase I [K01246; EC 3.2.2.20]
  F1325_09470: DNA-3-methyladenine glycosylase 2 family protein [K01247; EC 3.2.2.21]
  ligA (F1325_12760): NAD-dependent DNA ligase LigA [K01972; EC 6.5.1.2]
  polA (F1325_17650): DNA polymerase I [K02335; EC 2.7.7.7]
  mutY (F1325_04380): A/G-specific adenine glycosylase [K03575; EC 3.2.2.31]
  F1325_13155: uracil-DNA glycosylase [K03648; EC 3.2.2.27]
  recJ (F1325_13460): single-stranded-DNA-specific exonuclease [K07462; EC 3.1.-.-]
  mutM (F1325_00155): bifunctional DNA-formamidopyrimidine glycosylase/DNA-(apurinic or apyrimidinic site) lyase [K10563; EC 3.2.2.23, 4.2.99.18]
  nth (F1325_09025): endonuclease III [K10773; EC 3.2.2.-, 4.2.99.18]
